A KEGG organism pathway
Organism: Phenylobacterium montanum (Prokaryotes > Bacteria > Alphaproteobacteria > Phenylobacterium)
Genes are placed on KEGG's reference pathway by orthology. The organism may not use every step.

Reaction sequence 1:
1) UDP => dUDP. dUDP + Thioredoxin disulfide + H2O <=> Thioredoxin + UDP (R02018, EC 1.17.4.1). Catalysed by ribonucleoside-diphosphate reductase alpha chain: KCG34_16130, KCG34_17685, KCG34_24375; ribonucleoside-diphosphate reductase beta chain: KCG34_16745.
2) dUDP <=> dUTP. ATP + dUDP <=> ADP + dUTP (R02331, EC 2.7.4.6). Catalysed by nucleoside-diphosphate kinase: ndk (KCG34_03630).
3) dUTP => dUMP. dUTP + H2O <=> dUMP + Diphosphate (R02100, EC 3.6.1.23). Catalysed by dUTP diphosphatase: dut (KCG34_14390).
4) dUMP => dTMP. dUMP + 5,10-Methylenetetrahydrofolate <=> Dihydrofolate + dTMP (R02101, EC 2.1.1.45). Catalysed by thymidylate synthase: KCG34_09130.
5) dTMP => dTDP. ATP + dTMP <=> ADP + dTDP (R02094, EC 2.7.4.9). Catalysed by dTMP kinase: KCG34_03190.
6) dTDP <=> dTTP. ATP + dTDP <=> ADP + dTTP (R02093, EC 2.7.4.6). Catalysed by nucleoside-diphosphate kinase: ndk.

Reaction sequence 2:
1) UMP <=> UDP. ATP + UMP <=> ADP + UDP (R00158, EC 2.7.4.22). Catalysed by uridylate kinase: KCG34_01055.
2) UDP <=> UTP. ATP + UDP <=> ADP + UTP (R00156, EC 2.7.4.6). Catalysed by nucleoside-diphosphate kinase: ndk.
3) UTP => CTP. ATP + UTP + Ammonia <=> ADP + Orthophosphate + CTP (R00571, EC 6.3.4.2). Catalysed by CTP synthase: KCG34_01225. Alternatively: ATP + UTP + L-Glutamine + H2O <=> ADP + Orthophosphate + CTP + L-Glutamate (R00573, EC 6.3.4.2). Catalysed by CTP synthase: KCG34_01225.
4) CTP <=> CDP. ATP + CDP <=> ADP + CTP (R00570, EC 2.7.4.6). Catalysed by nucleoside-diphosphate kinase: ndk.

Reaction sequence 3:
1) ADP => dADP. dADP + Thioredoxin disulfide + H2O <=> Thioredoxin + ADP (R02017, EC 1.17.4.1). Catalysed by ribonucleoside-diphosphate reductase alpha chain: KCG34_16130, KCG34_17685, KCG34_24375; ribonucleoside-diphosphate reductase beta chain: KCG34_16745.
2) dADP => dATP. ATP + dADP <=> ADP + dATP (R01137, EC 2.7.4.6). Catalysed by nucleoside-diphosphate kinase: ndk.
3) New starting compound: GDP => dGDP. dGDP + Thioredoxin disulfide + H2O <=> GDP + Thioredoxin (R02019, EC 1.17.4.1). Catalysed by ribonucleoside-diphosphate reductase alpha chain: KCG34_16130, KCG34_17685, KCG34_24375; ribonucleoside-diphosphate reductase beta chain: KCG34_16745.
4) dGDP => dGTP. ATP + dGDP <=> ADP + dGTP (R01857, EC 2.7.4.6). Catalysed by nucleoside-diphosphate kinase: ndk.
5) New starting compound: CDP => dCDP. dCDP + Thioredoxin disulfide + H2O <=> Thioredoxin + CDP (R02024, EC 1.17.4.1). Catalysed by ribonucleoside-diphosphate reductase alpha chain: KCG34_16130, KCG34_17685, KCG34_24375; ribonucleoside-diphosphate reductase beta chain: KCG34_16745.
6) dCDP <=> dCTP. ATP + dCDP <=> ADP + dCTP (R02326, EC 2.7.4.6). Catalysed by nucleoside-diphosphate kinase: ndk.
7) New starting compound: UDP => dUDP. Reaction R02018 (KCG34_16130, KCG34_17685, KCG34_24375, KCG34_16745), as in step 1 of reaction sequence 1.
8) dUDP <=> dUTP. Reaction R02331 (ndk), as in step 2 of reaction sequence 1.

Reaction sequence 4:
1) L-Glutamine => Carbamoyl phosphate. 2 ATP + L-Glutamine + HCO3- + H2O <=> 2 ADP + Orthophosphate + L-Glutamate + Carbamoyl phosphate (R00575, EC 6.3.5.5). Catalysed by carbamoyl-phosphate synthase large subunit: carB (KCG34_08690); carbamoyl-phosphate synthase small subunit: carA (KCG34_08675).
2) Carbamoyl phosphate => N-Carbamoyl-L-aspartate. Carbamoyl phosphate + L-Aspartate <=> Orthophosphate + N-Carbamoyl-L-aspartate (R01397, EC 2.1.3.2). Catalysed by aspartate carbamoyltransferase catalytic subunit: KCG34_02895.
3) N-Carbamoyl-L-aspartate <=> (S)-Dihydroorotate. (S)-Dihydroorotate + H2O <=> N-Carbamoyl-L-aspartate (R01993, EC 3.5.2.3). Catalysed by dihydroorotase: pyrC (KCG34_02890), KCG34_19170.
4) (S)-Dihydroorotate <=> Orotate. (S)-Dihydroorotate + Quinone <=> Orotate + Hydroquinone (R01868, EC 1.3.5.2). Catalysed by dihydroorotate dehydrogenase: KCG34_15530.
5) Orotate + 5-Phospho-alpha-D-ribose 1-diphosphate <=> Orotidine 5'-phosphate. Orotidine 5'-phosphate + Diphosphate <=> Orotate + 5-Phospho-alpha-D-ribose 1-diphosphate (R01870, EC 2.4.2.10). Catalysed by orotate phosphoribosyltransferase: pyrE (KCG34_03815).
6) Orotidine 5'-phosphate => UMP. Orotidine 5'-phosphate <=> UMP + CO2 (R00965, EC 4.1.1.23). Catalysed by orotidine-5'-phosphate decarboxylase: pyrF (KCG34_16470).

Further reactions:
- 3-Ureidopropionate => beta-Alanine. 3-Ureidopropionate + H2O <=> beta-Alanine + CO2 + Ammonia (R00905, EC 3.5.1.6). Catalysed by beta-ureidopropionase / N-carbamoyl-L-amino-acid hydrolase: KCG34_20290.
- (R)-3-Ureidoisobutyrate => (R)-3-Amino-2-methylpropanoate. (R)-3-Ureidoisobutyrate + H2O <=> (R)-3-Amino-2-methylpropanoate + CO2 + Ammonia (R04666, EC 3.5.1.6). Catalysed by beta-ureidopropionase / N-carbamoyl-L-amino-acid hydrolase: KCG34_20290.
- Uracil => (Z)-3-Ureidoacrylate peracid. Uracil + Reduced FMN + Oxygen <=> (Z)-3-Ureidoacrylate peracid + FMN (R09936, EC 1.14.99.46). Catalysed by pyrimidine oxygenase: KCG34_19140.
- 3-Oxopropanoate => 3-Hydroxypropanoate. 3-Hydroxypropanoate + NADP+ <=> 3-Oxopropanoate + NADPH + H+ (R09289, EC 1.1.1.-). Catalysed by 3-hydroxypropanoate dehydrogenase: KCG34_15205.
- UMP => Uridine. UMP + H2O <=> Uridine + Orthophosphate (R00963, EC 3.1.3.5). Catalysed by 5'/3'-nucleotidase: surE (KCG34_00450).
- dUMP => dUDP. ATP + dUMP <=> ADP + dUDP (R02098, EC 2.7.4.9). Catalysed by dTMP kinase: KCG34_03190.
- dUMP => Deoxyuridine. dUMP + H2O <=> Deoxyuridine + Orthophosphate (R02102, EC 3.1.3.5, 3.1.3.89). Catalysed by 5'/3'-nucleotidase: surE; 5'-nucleotidase: KCG34_24185.
- Deoxyuridine <=> Uracil. Deoxyuridine + Orthophosphate <=> Uracil + 2-Deoxy-D-ribose 1-phosphate (R02484, EC 2.4.2.4). Catalysed by thymidine phosphorylase: KCG34_02105.
- dTMP => Thymidine. dTMP + H2O <=> Thymidine + Orthophosphate (R01569, EC 3.1.3.5, 3.1.3.89). Catalysed by 5'/3'-nucleotidase: surE; 5'-nucleotidase: KCG34_24185.
- Thymidine <=> Thymine + 2-Deoxy-D-ribose 1-phosphate. Thymidine + Orthophosphate <=> Thymine + 2-Deoxy-D-ribose 1-phosphate (R01570, EC 2.4.2.4). Catalysed by thymidine phosphorylase: KCG34_02105.
- dTTP => dTMP. dTTP + H2O <=> dTMP + Diphosphate (R11323, EC 3.6.1.9, 3.6.1.-). Catalysed by nucleoside triphosphate diphosphatase: mazG (KCG34_03060); nucleoside triphosphate pyrophosphatase: maf (KCG34_04630), KCG34_16415.
- UTP => UMP. UTP + H2O <=> UMP + Diphosphate (R00662, EC 3.6.1.9, 3.6.1.-). Catalysed by nucleoside triphosphate diphosphatase: mazG; nucleoside triphosphate pyrophosphatase: maf, KCG34_16415.
- CTP => CMP. CTP + H2O <=> CMP + Diphosphate (R00515, EC 3.6.1.9, 3.6.1.-). Catalysed by nucleoside triphosphate diphosphatase: mazG; nucleoside triphosphate pyrophosphatase: maf, KCG34_16415.
- CMP => Cytidine. CMP + H2O <=> Cytidine + Orthophosphate (R00511, EC 3.1.3.5). Catalysed by 5'/3'-nucleotidase: surE.
- CMP <=> CDP. ATP + CMP <=> ADP + CDP (R00512, EC 2.7.4.25). Catalysed by CMP/dCMP kinase: KCG34_18725.
- dCMP => Deoxycytidine. dCMP + H2O <=> Deoxycytidine + Orthophosphate (R01664, EC 3.1.3.5, 3.1.3.89). Catalysed by 5'/3'-nucleotidase: surE; 5'-nucleotidase: KCG34_24185.
- dCMP <=> dCDP. ATP + dCMP <=> ADP + dCDP (R01665, EC 2.7.4.25). Catalysed by CMP/dCMP kinase: KCG34_18725.
- 2'-Deoxy-5-hydroxymethylcytidine-5'-diphosphate => 2'-Deoxy-5-hydroxymethylcytidine-5'-triphosphate. 2'-Deoxy-5-hydroxymethylcytidine-5'-diphosphate + ATP <=> 2'-Deoxy-5-hydroxymethylcytidine-5'-triphosphate + ADP (R00139, EC 2.7.4.6). Catalysed by nucleoside-diphosphate kinase: ndk.
- dCTP => dUTP. dCTP + H2O <=> dUTP + Ammonia (R02325, EC 3.5.4.13). Catalysed by dCTP deaminase: KCG34_20170.
- 2',3'-Cyclic UMP => 3'-UMP. 2',3'-Cyclic UMP + H2O <=> 3'-UMP (R03538, EC 3.1.4.16). Catalysed by 2',3'-cyclic-nucleotide 2'-phosphodiesterase: KCG34_16020.
- 3'-UMP => Uridine. 3'-UMP + H2O <=> Uridine + Orthophosphate (R01877, EC 3.1.3.6). Catalysed by 5'/3'-nucleotidase: surE.
- 2',3'-Cyclic CMP => 3'-CMP. 2',3'-Cyclic CMP + H2O <=> 3'-CMP (R03929, EC 3.1.4.16). Catalysed by 2',3'-cyclic-nucleotide 2'-phosphodiesterase: KCG34_16020.
- 3'-CMP => Cytidine. 3'-CMP + H2O <=> Cytidine + Orthophosphate (R02370, EC 3.1.3.6). Catalysed by 5'/3'-nucleotidase: surE.

Name of this pathway: Pyrimidine metabolism - Phenylobacterium montanum
KEGG pathway caul00240
Class: Metabolism > Nucleotide metabolism

Modules complete in this genome:
- Pyrimidine ribonucleotide biosynthesis, UMP => UDP/UTP,CDP/CTP (M00052)
- Deoxyribonucleotide biosynthesis, ADP/GDP/CDP/UDP => dATP/dGTP/dCTP/dUTP (M00053)
- Pyrimidine deoxyribonucleotide biosynthesis, UDP => dTTP (M00938)
